Organism: Oceanobacillus halophilus. Proteins placed by automatic annotation (unreviewed entries).

Sub-pathway: UMP from uracil
Step 1 of 1: uracil phosphoribosyltransferase (EC 2.4.2.9). Genes: upp (D8M06_08390, A0A495A480)
  UMP + diphosphate = 5-phospho-alpha-D-ribose 1-diphosphate + uracil [RHEA:13017]

Sub-pathway: UMP from uridine
Step 1 of 1: uridine/cytidine kinase (EC 2.7.1.48). Genes: udk (D8M06_03450, A0A495AD23)
  uridine + ATP = UMP + ADP + H(+) [RHEA:16825]
  cytidine + ATP = CMP + ADP + H(+) [RHEA:24674]

Pathway: UMP biosynthesis via salvage pathway (pyrimidine metabolism) in Oceanobacillus halophilus.
